Type III secretion system in Neisseria meningitidis MC58

Genome GCF_000008805.1 (Betaproteobacteria); 1 of 37 orthologous groups present.

- MltE, Lytic murein transglycosylase or regulatory protein (may contain LysM/invasin domain), includes type III secretion system proteins IagB/IpgF/YsaH (COG0741): NMB_RS06740 (WP_002225171.1, 658 aa), NMB_RS07600 (WP_002219051.1, 207 aa), NMB_RS10130 (WP_002225836.1, 616 aa)
Not found in this genome: FlgN (COG3418), LcrH (COG6021), LcrQ (COG6030), SctA (COG6009), SctB (COG6010), SctD (COG6011), SctE (COG5613), SctF (COG6012), SctG (COG3126), SctI (COG6013), SctJ (COG4669), SctK (COG6014), SctL (COG1317), SctN (COG1157), SctO (COG6015), SctP (COG6016), SctQ (COG1886), SctR (COG4790), SctS (COG4794), SctT (COG4791), SctU (COG4792), SctV (COG4789), SctW (COG6017), SycN (COG6023), TyeA (COG6024), YlqH (COG2257), YopE (COG6025), YopH (COG5599), YopM (COG4886), YopP (COG6026), YopR (COG6028), YopT (COG6029), YscB (COG6020), YscE (COG6019), YscG (COG6018), YscX (COG6022)
